Familial Hypercholanemia (FHCA) (SMP0120697, PW121954)

Organism: Rattus norvegicus
Category: Metabolite Pathway / Disease

Reactions and transport:
1. Transport: CE(22:2(13Z,16Z)) [Extracellular Space] => CE(22:2(13Z,16Z))
2. Water + CE(22:2(13Z,16Z)) => Palmitic acid + Cholesterol; catalyst: Lysosomal acid lipase/cholesteryl ester hydrolase (Lipa); EC 3.1.1.13
3. Transport: Cholesterol [Extracellular Space] => Cholesterol
4. Oxygen + Cholesterol + NADPH => Water + NADP + 7a-Hydroxycholesterol; catalyst: Cholesterol 7-alpha-monooxygenase (Cyp7a1); EC 1.14.13.17
5. 7a-Hydroxycholesterol + NAD => NADH + 7a-Hydroxy-cholestene-3-one; catalyst: 3 beta-hydroxysteroid dehydrogenase type 7 (Hsd3b7)
6. Oxygen + NADPH + 7a-Hydroxy-cholestene-3-one => Water + 7a,12a-Dihydroxy-cholestene-3-one + NADP; catalyst: Prostacyclin synthase (Ptgis); EC 1.14.13.95
7. 7a,12a-Dihydroxy-cholestene-3-one + NADPH => NADP + 7a,12a-Dihydroxy-5b-cholestan-3-one; catalyst: 3-oxo-5-beta-steroid 4-dehydrogenase (Akr1d1); EC 1.3.1.3
8. NADP + 7a,12a-Dihydroxy-5b-cholestan-3-one => NADPH + 5-b-Cholestane-3a ,7a ,12a-triol; catalyst: 3-alpha-hydroxysteroid dehydrogenase (Akr1c9)
9. 3 Oxygen + 3 NADPH + 5-b-Cholestane-3a ,7a ,12a-triol => 4 Water + 3 NADP + 27-Deoxy-5b-cyprinol; catalyst: Sterol 26-hydroxylase, mitochondrial (Cyp27a1); EC 1.14.13.15
10. 3 Oxygen + 3 NADPH + 27-Deoxy-5b-cyprinol => 4 Water + 3 NADP + 3a,7a,12a-Trihydroxy-5b-cholestan-26-al; catalyst: Sterol 26-hydroxylase, mitochondrial (Cyp27a1); EC 1.14.13.15
11. 3a,7a,12a-Trihydroxy-5b-cholestan-26-al => 3α,7α,12α-Trihydroxy-5β-cholestanoic acid; catalyst: Sterol 26-hydroxylase, mitochondrial (Cyp27a1); EC 1.14.13.15
12. Coenzyme A + 3α,7α,12α-Trihydroxy-5β-cholestanoic acid + Adenosine triphosphate => Adenosine diphosphate + 3a,7a,12a-Trihydroxy-5b-24-oxocholestanoyl-CoA + Pyrophosphate; catalyst: Bile acyl-CoA synthetase (Slc27a5); EC 6.2.1.7
13. 3a,7a,12a-Trihydroxy-5b-24-oxocholestanoyl-CoA => 3a,7a,12a-Trihydroxy-5b-24-oxocholestanoyl-CoA (the change is not specified); catalyst: Alpha-methylacyl-CoA racemase (Amacr); EC 5.1.99.4; in Peroxisome
14. 3a,7a,12a-Trihydroxy-5b-24-oxocholestanoyl-CoA + Acceptor + Water => Reduced acceptor + 3a,7a,12a-Trihydroxy-5b-cholest-24-enoyl-CoA; catalyst: Peroxisomal acyl-coenzyme A oxidase 2 (Acox2); EC 1.17.99.3; in Peroxisome
15. Water + 3a,7a,12a-Trihydroxy-5b-cholest-24-enoyl-CoA => 3a,7a,12a,24-Tetrahydroxy-5b-cholestanoyl-CoA; catalyst: Peroxisomal multifunctional enzyme type 2 (Hsd17b4); in Peroxisome
16. NAD + 3a,7a,12a,24-Tetrahydroxy-5b-cholestanoyl-CoA => 3a,7a,12a-Trihydroxy-5b-24-oxocholestanoyl-CoA + NADH; catalyst: Peroxisomal multifunctional enzyme type 2 (Hsd17b4); in Peroxisome
17. 3a,7a,12a-Trihydroxy-5b-24-oxocholestanoyl-CoA + Coenzyme A => Propionyl-CoA + Choloyl-CoA; catalyst: Non-specific lipid-transfer protein (Scp2); EC 2.3.1.176; in Peroxisome
18. Taurine + Choloyl-CoA => Taurocholic acid + Coenzyme A; catalyst: Bile acid-CoA:amino acid N-acyltransferase (Baat); in Cytoplasm
19. Choloyl-CoA + Glycine => Coenzyme A + Glycocholic acid; catalyst: Bile acid-CoA:amino acid N-acyltransferase (Baat)
20. 27-Deoxy-5b-cyprinol => 5b-Cyprinol sulfate
21. Oxygen + Cholesterol + NADPH => Water + 24-Hydroxycholesterol + NADP; catalyst: Cytochrome P450 3A9 (Cyp3a9); EC 1.14.13.98
22. 24-Hydroxycholesterol + Oxygen + NADPH => Water + NADP + (24R)-Cholest-5-ene-3-β,7-α,24-triol; catalyst: 25-hydroxycholesterol 7-alpha-hydroxylase (Cyp7b1); EC 1.14.13.99
23. 3 Oxygen + Cholesterol + 3 NADPH => 4 Water + 3 NADP + 27-Hydroxycholesterol; catalyst: 25-hydroxycholesterol 7-alpha-hydroxylase (Cyp7b1); EC 1.14.13.100
24. Oxygen + NADPH + 27-Hydroxycholesterol => Water + NADP + 7-a,27-Dihydroxycholesterol; catalyst: Cholesterol 7-alpha-monooxygenase (Cyp7a1); EC 1.14.13.17
25. 7-a,27-Dihydroxycholesterol + NADP => 7 α,26-Dihydroxy-4-cholesten-3-one + NADPH; catalyst: 3 beta-hydroxysteroid dehydrogenase type 7 (Hsd3b7); in Endoplasmic Reticulum
26. Oxygen + NADPH + 27-Hydroxycholesterol => Water + NADP + 7-a,27-Dihydroxycholesterol; catalyst: 25-hydroxycholesterol 7-alpha-hydroxylase (Cyp7b1); EC 1.14.13.100
27. 3 Oxygen + 3 NADPH + 27-Hydroxycholesterol => 4 Water + 3 NADP + 3 β-Hydroxy-5-cholestenoate; catalyst: Sterol 26-hydroxylase, mitochondrial (Cyp27a1); EC 1.14.13.15
28. Oxygen + 3 β-Hydroxy-5-cholestenoate + NADPH => Water + 3β,7α-Dihydroxy-5-cholestenoate + NADP; catalyst: 25-hydroxycholesterol 7-alpha-hydroxylase (Cyp7b1); EC 1.14.13.100
29. 3β,7α-Dihydroxy-5-cholestenoate + NAD => NADH + 7α-Hydroxy-3-oxo-4-cholestenoate; catalyst: 3 beta-hydroxysteroid dehydrogenase type 7 (Hsd3b7)
30. Oxygen + Cholesterol + AH2 => Water + 25-Hydroxycholesterol + A; catalyst: Cholesterol 25-hydroxylase (Ch25h); EC 1.14.99.38; in Endoplasmic Reticulum
31. Oxygen + NADPH + 25-Hydroxycholesterol => Water + NADP + 7-a,25-Dihydroxycholesterol; catalyst: 25-hydroxycholesterol 7-alpha-hydroxylase (Cyp7b1); EC 1.14.13.100
32. 7a-Hydroxy-5b-cholestan-3-one + NAD => 3a,7a-Dihydroxy-5b-cholestane + NADP; catalyst: 3-alpha-hydroxysteroid dehydrogenase (Akr1c9); in Cytosol
33. 3 Oxygen + 3 NADPH + 3a,7a-Dihydroxy-5b-cholestane => 3 Water + 3 NADP + 3 α,7 α,26-Trihydroxy-5β-cholestane; catalyst: Sterol 26-hydroxylase, mitochondrial (Cyp27a1); EC 1.14.13.15
34. 3 α,7 α,26-Trihydroxy-5β-cholestane => 3a,7a-Dihydroxy-5b-cholestan-26-al; catalyst: Sterol 26-hydroxylase, mitochondrial (Cyp27a1); EC 1.14.13.15
35. 3a,7a-Dihydroxy-5b-cholestan-26-al => 3α,7α-Dihydroxycoprostanic acid; catalyst: Sterol 26-hydroxylase, mitochondrial (Cyp27a1); EC 1.14.13.15
36. Coenzyme A + 3α,7α-Dihydroxycoprostanic acid + Adenosine triphosphate => 3'-AMP + 3a,7a-Dihydroxy-5b-cholestanoyl-CoA + Pyrophosphate; catalyst: Bile acyl-CoA synthetase (Slc27a5); EC 6.2.1.7
37. 3a,7a-Dihydroxy-5b-cholestanoyl-CoA => 3a,7a-Dihydroxy-5b-cholestanoyl-CoA (the change is not specified); catalyst: Alpha-methylacyl-CoA racemase (Amacr); EC 5.1.99.4; in Peroxisome
38. 3a,7a-Dihydroxy-5b-cholestanoyl-CoA + Water => 3a,7a-Dihydroxy-5b-cholest-24-enoyl-CoA; catalyst: Peroxisomal acyl-coenzyme A oxidase 2 (Acox2); EC 1.17.99.3; in Peroxisome
39. Water + 3a,7a-Dihydroxy-5b-cholest-24-enoyl-CoA => 3 α,7 α,24-Trihydroxy-5β-cholestanoyl-CoA; catalyst: Peroxisomal multifunctional enzyme type 2 (Hsd17b4); in Peroxisome
40. 3 α,7 α,24-Trihydroxy-5β-cholestanoyl-CoA => Chenodeoxycholoyl-CoA + Water; catalyst: Peroxisomal multifunctional enzyme type 2 (Hsd17b4); in Peroxisome
41. Chenodeoxycholoyl-CoA + Coenzyme A => Chenodeoxycholoyl-CoA + Propionyl-CoA; catalyst: Non-specific lipid-transfer protein (Scp2); EC 2.3.1.176; in Peroxisome
42. Taurine + Chenodeoxycholoyl-CoA => Taurochenodesoxycholic acid; catalyst: Bile acid-CoA:amino acid N-acyltransferase (Baat)
43. Glycine + Chenodeoxycholoyl-CoA => Chenodeoxycholic acid glycine conjugate + Glycocholic acid; catalyst: Bile acid-CoA:amino acid N-acyltransferase (Baat)
44. 3'-AMP + Choloyl-CoA + Pyrophosphate => Coenzyme A + Cholic acid + Adenosine triphosphate; catalyst: Bile acyl-CoA synthetase (Slc27a5); EC 6.2.1.7
45. Cholic acid + Chenodeoxycholoyl-CoA + Adenosine triphosphate => 3'-AMP + Chenodeoxycholic acid + Pyrophosphate; catalyst: Bile acyl-CoA synthetase (Slc27a5); EC 6.2.1.7
46. 7a-Hydroxy-5b-cholestan-3-one + NADP => NADPH + 7a-Hydroxy-cholestene-3-one; catalyst: 3-oxo-5-beta-steroid 4-dehydrogenase (Akr1d1); EC 1.3.1.3

Linked pathways:
Steroid Biosynthesis (SMP0000023) via Cholesterol; Intestinal Microflora via Lithocholic acid glycine conjugate, Taurochenodesoxycholic acid, Lithocholyltaurine, Chenodeoxycholic acid glycine conjugate, Chenodeoxycholic acid, Lithocholic acid; Intestinal Microflora via Cholic acid, Glycocholic acid, Deoxycholic acid glycine conjugate, Taurocholic acid, Taurodeoxycholic acid, Deoxycholic acid

Proteins:
Prostacyclin synthase (Ptgis, Q62969); Lysosomal acid lipase/cholesteryl ester hydrolase (Lipa, Q64194); Cholesterol 25-hydroxylase (Ch25h, Q4QQV7); Peroxisomal acyl-coenzyme A oxidase 2 (Acox2, P97562); Alpha-methylacyl-CoA racemase (Amacr, O09176); Peroxisomal multifunctional enzyme type 2 (Hsd17b4, P70540); Non-specific lipid-transfer protein (Scp2, Q642G0); Bile acid-CoA:amino acid N-acyltransferase (Baat, Q5M8A2); 3 beta-hydroxysteroid dehydrogenase type 7 (Hsd3b7, O35048); Cholesterol 7-alpha-monooxygenase (Cyp7a1, P51543); 25-hydroxycholesterol 7-alpha-hydroxylase (Cyp7b1, Q63688); Cytochrome P450 3A9 (Cyp3a9, Q64631); Bile acyl-CoA synthetase (Slc27a5, Q9ES38); 3-alpha-hydroxysteroid dehydrogenase (Akr1c9, Q6LDE7); 3-oxo-5-beta-steroid 4-dehydrogenase (Akr1d1, P31210); Sterol 26-hydroxylase, mitochondrial (Cyp27a1, Q64639)

Metabolites:
(24R)-Cholest-5-ene-3-β,7-α,24-triol; 24-Hydroxycholesterol; 25-Hydroxycholesterol; 27-Deoxy-5b-cyprinol; 27-Hydroxycholesterol; 3 α,7 α,24-Trihydroxy-5β-cholestanoyl-CoA; 3 α,7 α,26-Trihydroxy-5β-cholestane; 3 β-Hydroxy-5-cholestenoate; 3'-AMP; 3a,7a,12a,24-Tetrahydroxy-5b-cholestanoyl-CoA; 3a,7a,12a-Trihydroxy-5b-24-oxocholestanoyl-CoA; 3a,7a,12a-Trihydroxy-5b-cholest-24-enoyl-CoA; 3a,7a,12a-Trihydroxy-5b-cholestan-26-al; 3a,7a-Dihydroxy-5b-cholest-24-enoyl-CoA; 3a,7a-Dihydroxy-5b-cholestan-26-al; 3a,7a-Dihydroxy-5b-cholestane; 3a,7a-Dihydroxy-5b-cholestanoyl-CoA; 3α,7α,12α-Trihydroxy-5β-cholestanoic acid; 3α,7α-Dihydroxycoprostanic acid; 3β,7α-Dihydroxy-5-cholestenoate; 5-b-Cholestane-3a ,7a ,12a-triol; 5b-Cyprinol sulfate; 7 α,26-Dihydroxy-4-cholesten-3-one; 7-a,25-Dihydroxycholesterol; 7-a,27-Dihydroxycholesterol; 7a,12a-Dihydroxy-5b-cholestan-3-one; 7a,12a-Dihydroxy-cholestene-3-one; 7a-Hydroxy-5b-cholestan-3-one; 7a-Hydroxy-cholestene-3-one; 7a-Hydroxycholesterol; 7α-Hydroxy-3-oxo-4-cholestenoate; A; AH2; Acceptor; Adenosine diphosphate; Adenosine triphosphate; CE(22:2(13Z,16Z)); Chenodeoxycholic acid; Chenodeoxycholic acid glycine conjugate; Chenodeoxycholoyl-CoA; Cholesterol; Cholic acid; Choloyl-CoA; Coenzyme A; Deoxycholic acid; Deoxycholic acid glycine conjugate; Glycine; Glycocholic acid; Lithocholic acid; Lithocholic acid glycine conjugate; Lithocholyltaurine; NAD; NADH; NADP; NADPH; Oxygen; Palmitic acid; Propionyl-CoA; Pyrophosphate; Reduced acceptor; Taurine; Taurochenodesoxycholic acid; Taurocholic acid; Taurodeoxycholic acid; Water

Description:
Familial Hypercholanemia can be caused by mutations in the TJP2, BAAT or EPHX1 genes which code for bile acid-CoA:amino acid N-acyltransferase, which plays a part in the metabolism of in bile acids. This enzyme plays a particularly important role in the hepatocytes of the liver. In this region the said enzyme is in part responsible for the catalysis of C24 bile acids (also known as choloneates) at a point preceding excretion into bile canaliculi. Bile is made up of many components, though two major ones are chenodeoxycholic acid and cholic acid. First, the bile acids undergo a process of conversion into acyl-CoA thioester. This occurs in two regions: in peroxisomes or endoplasmic reticulum (the latter are known as the secondary bile acids). Second, the bile acids undergo a process of conjugation which increases the detergent property, in particular in the intestine. In turn, the absorption of vitamins which are lipid soluble is faciliatated. In later steps, the deconjugation of bile acids is performed by bacteria and at this stage the bile acids are then returned to the liver to once again undergo the process of reconjugation. Familial hypercholanemia is characterized by increased bile acids in plasma. Symptoms include rickets and steatorrhea.

References:
PMID 12704386, PMID 1840601, PMID 1714456, PMID 1922097, PMID 1710579, PMID 1789929, PMID 8550030, PMID 2318307, PMID 2175615, PMID 1733943, PMID 12454267, PMID 15489334, PMID 9106621, PMID 9307041, PMID 10770938, PMID 8947475